MapMan bin: Cell cycle organisation > mitosis and meiosis > metaphase to anaphase transition > Anaphase-Promoting Complex/Cyclosome (APC/C)-dependent ubiquitination > E2 ubiquitin-conjugating protein
Species: Carpinus fangiana
Database: MapMan bin assignment (PLAZA 5.0)
Identifier: 13.3.3.1.2
Parent bin: Cell cycle organisation > mitosis and meiosis > metaphase to anaphase transition > Anaphase-Promoting Complex/Cyclosome (APC/C)-dependent ubiquitination

Genes assigned to this bin (2):
- Cfa016167
- Cfa009827
